coenzyme A biosynthesis I (prokaryotic) in Ascophyllum nodosum
Subsystem of 16bestgem Ascophyllum nodosum MALE, a genome-scale metabolic model of Ascophyllum nodosum. It holds 4 reactions and 11 genes.

1. phosphopantothenate--cysteine ligase
   (R)-4'-phosphopantothenate + L-cysteine + CTP => (R)-4'-phosphopantothenoyl-L-cysteine + diphosphate + CMP + H+  (cytosol)
   Genes: A_nodosum_M_contig122_19_1

2. N-[(R)-4'-Phosphopantothenoyl]-L-cysteine carboxy-lyase
   H+ + (R)-4'-phosphopantothenoyl-L-cysteine => 4'-phosphopantetheine + CO2  (cytosol)
   Genes: (A_nodosum_M_contig821_30_2) or (A_nodosum_M_contig52_14_2) or (A_nodosum_M_contig1962_4_2) or (A_nodosum_M_contig1263_2_1) or (A_nodosum_M_contig1046_11_1) or (A_nodosum_M_contig1306_39_1)

3. ATP:pantetheine-4'-phosphate adenylyltransferase
   H+ + 4'-phosphopantetheine + ATP => 3'-dephospho-CoA + diphosphate  (cytosol)
   Genes: (A_nodosum_M_contig93_16_1) or (A_nodosum_M_contig35_12_1) or (A_nodosum_M_contig36_30_1)

4. ATP:dephospho-CoA 3'-phosphotransferase
   3'-dephospho-CoA + ATP => CoA + ADP + H+  (cytosol)
   Genes: (A_nodosum_M_contig36_30_1) or (A_nodosum_M_contig35_12_1) or (A_nodosum_M_contig413_31_2)